Protoporphyrin-IX biosynthesis in Streptomyces alboflavus

Class: Porphyrin-containing compound metabolism. Proteins placed by automatic annotation (unreviewed entries).

Sub-pathway: 5-aminolevulinate from L-glutamyl-tRNA(Glu)
Step 1 of 2: glutamyl-tRNA reductase (EC 1.2.1.70). Genes: hemA (SMD44_04940, A0A1Z1WGB6)
  (S)-4-amino-5-oxopentanoate + tRNA(Glu) + NADP(+) = L-glutamyl-tRNA(Glu) + NADPH + H(+) [RHEA:12344]
Step 2 of 2: glutamate-1-semialdehyde 2,1-aminomutase (EC 5.4.3.8). Genes: hemL (SMD44_04983, A0A1Z1WGM2)
  (S)-4-amino-5-oxopentanoate = 5-aminolevulinate [RHEA:14265]

Sub-pathway: coproporphyrinogen-III from 5-aminolevulinate
Step 1 of 4: porphobilinogen synthase (EC 4.2.1.24). Genes: hemB (SMD44_04943, A0A1Z1WGH5)
  2 5-aminolevulinate = porphobilinogen + 2 H2O + H(+) [RHEA:24064]
